Organism: Dinoponera quadriceps. Proteins placed by automatic annotation (unreviewed entries).

Sub-pathway: CDP-diacylglycerol from sn-glycerol 3-phosphate
Step 3 of 3: phosphatidate cytidylyltransferase (EC 2.7.7.41). Genes: LOC106742863 (A0A6P3X031), LOC106744780 (A0A6P3XA63)
  a 1,2-diacyl-sn-glycero-3-phosphate + CTP + H(+) = a CDP-1,2-diacyl-sn-glycerol + diphosphate [RHEA:16229]

Pathway: CDP-diacylglycerol biosynthesis (phospholipid metabolism) in Dinoponera quadriceps.
